GDP-L-galactose biosynthesis

Organism: Zea mays
Source: CornCyc table of 20230103 (computationally predicted pathway/genome database)

Identifier: PWY-5115
Pathway class: GDP-sugar Biosynthesis
Linked pathways: GDP-α-D-mannose -> GDP-mannose biosynthesis; GDP-β-L-galactose -> L-ascorbate biosynthesis I (plants, L-galactose pathway)
Evidence in the reference record: computational

Summary (from the reference record of this pathway):
General Information: GDP-L-galactose is a nucleotide-sugar that is used as biosynthetic precursor of L-galactosyl residues in polysaccharides and oligosaccharides in plants [PMID 15134748, 14991405]. The L-galactosyl residues of cell wall polysaccharides, as well as those of glycoproteins only represent relatively minor components of those compounds, which helps explain the relative scarcity of information available concerning their biosynthesis. Importantly, GDP-L-galactose is also used in L-ascorbate biosynthesis I (plants, L-galactose pathway) in plants. Enzymatic steps: The key enzyme for the conversion of GDP-D-mannose to GDP-L-galactose is the bifunctional GDP-D-mannose 3",5"-epimerase (GME) which catalyzes the reversible, dual epimerization of GDP-D-mannose into both GDP-L-galactose and GDP-L-gulose [PMID 12954627, 16413588].

Steps:
1. GDP-β-L-gulose <=> GDP-β-L-galactose (EC 5.1.3; RXN-7772)
   enzyme: enzyme, encoded by Zm00001eb047980, Zm00001eb167750

Genes (2): Zm00001eb047980, Zm00001eb167750
